Pathway: Ribosome biogenesis in eukaryotes - Propionibacterium acidifaciens
KEGG pathway pacd03008
Organism: Propionibacterium acidifaciens (Prokaryotes > Bacteria > Actinomycetota > Propionibacterium)
Derived from the reference map by orthology, which does not show that the pathway is active here.
Class: Genetic Information Processing > Translation

Genes
* EGX94_02210: ribonuclease III [K03685; EC 3.1.26.3]
* EGX94_01295: oligoribonuclease [K13288; EC 3.1.-.-]
